Organism: Aliidiomarina minuta. Proteins placed by automatic annotation (unreviewed entries).

Member: pyruvate, water dikinase (EC 2.7.9.2). Genes: CWE09_02775 (A0A432W6H5)
  pyruvate + ATP + H2O = phosphoenolpyruvate + AMP + phosphate + 2 H(+) [RHEA:11364]
Member: glucose-6-phosphate isomerase (EC 5.3.1.9). Genes: pgi (CWE09_03725, A0A432W783)
  alpha-D-glucose 6-phosphate = beta-D-fructose 6-phosphate [RHEA:11816]
Member: triose-phosphate isomerase (EC 5.3.1.1). Genes: tpiA (CWE09_00530, A0A432W5E5)
  D-glyceraldehyde 3-phosphate = dihydroxyacetone phosphate [RHEA:18585]
Member: phosphoenolpyruvate carboxykinase (ATP) (EC 4.1.1.49). Genes: pckA (CWE09_08755, A0A432W9D6)
  oxaloacetate + ATP = phosphoenolpyruvate + ADP + CO2 [RHEA:18617]

Pathway: gluconeogenesis (carbohydrate biosynthesis) in Aliidiomarina minuta.
